Fatty acid beta-oxidation in Tuber melanosporum Mel28

Class: Lipid metabolism. Proteins placed by automatic annotation (unreviewed entries).

Other members. Genes: GSTUM_00006429001 (D5GE88), GSTUM_00011881001 (D5GPK1)
